Organism: Mesorhizobium waimense. Proteins placed by automatic annotation (unreviewed entries).

Sub-pathway: L-seryl-tRNA(Sec) from L-serine and tRNA(Sec)
Step 1 of 1: serine--tRNA ligase (EC 6.1.1.11). Genes: serS (D3227_30025, A0A3A5K4S1)
  tRNA(Sec) + L-serine + ATP = L-seryl-tRNA(Sec) + AMP + diphosphate + H(+) [RHEA:42580]
  tRNA(Ser) + L-serine + ATP = L-seryl-tRNA(Ser) + AMP + diphosphate + H(+) [RHEA:12292]

Pathway: selenocysteinyl-tRNA(Sec) biosynthesis (aminoacyl-trna biosynthesis) in Mesorhizobium waimense.
